Phytohormone action > signalling peptides > CRP (cysteine-rich-peptide) category > RALF/RALFL-peptide activity > RALF/RALFL-precursor polypeptide
Triticum dicoccoides, MapMan bin assignment (PLAZA 5.0)

Identifier: 11.10.2.4.1
Parent bin: Phytohormone action > signalling peptides > CRP (cysteine-rich-peptide) category > RALF/RALFL-peptide activity

Genes assigned to this bin (25):
LOC119271353, LOC119275735, LOC119281075, LOC119307863, LOC119317933, TRIDC1AG000890, TRIDC1AG051860, TRIDC1AG052020, TRIDC1BG059530, TRIDC1BG059910, TRIDC2AG019650, TRIDC2AG078240, TRIDC2BG023650, TRIDC2BG086210, TRIDC3AG012550, TRIDC3AG024460, TRIDC3AG063960, TRIDC3AG068640, TRIDC3BG022410, TRIDC3BG071730, TRIDC5AG015350, TRIDC5BG019570, TRIDC6BG056720, TRIDC7BG044700, TRIDC7BG063490
